A KEGG organism pathway
Organism: Streptomyces scabiei (Prokaryotes > Bacteria > Actinomycetota > Streptomyces)
The steps and any description are KEGG's general ones. This genome's genes are matched to them by orthology.

Reaction sequence 1:
1) L-Glutamate => 4-Aminobutanoate. L-Glutamate <=> 4-Aminobutanoate + CO2 (R00261, EC 4.1.1.15). Catalysed by glutamate decarboxylase: SCAB_39881.
2) 4-Aminobutanoate <=> Succinate semialdehyde. 4-Aminobutanoate + 2-Oxoglutarate <=> Succinate semialdehyde + L-Glutamate (R01648, EC 2.6.1.19). Catalysed by 4-aminobutyrate aminotransferase: SCAB_18021, SCAB_79311; 4-aminobutyrate aminotransferase / (S)-3-amino-2-methylpropionate transaminase / 5-aminovalerate transaminase: gabT (SCAB_25691).
3) Succinate semialdehyde => Succinate. Succinate semialdehyde + NAD+ + H2O <=> Succinate + NADH + H+ (R00713, EC 1.2.1.16, 1.2.1.24). Catalysed by succinate-semialdehyde dehydrogenase / glutarate-semialdehyde dehydrogenase: gabD (SCAB_79331), SCAB_78661, SCAB_36091; succinate-semialdehyde dehydrogenase: SCAB_88731. Alternatively: Succinate semialdehyde + NADP+ + H2O <=> Succinate + NADPH + H+ (R00714, EC 1.2.1.16, 1.2.1.79). Catalysed by succinate-semialdehyde dehydrogenase / glutarate-semialdehyde dehydrogenase: gabD, SCAB_78661, SCAB_36091; succinate-semialdehyde dehydrogenase: SCAB_88731.

Further reactions:
  L-Glutamate <=> Ammonia + 2-Oxoglutarate. L-Glutamate + NAD+ + H2O <=> 2-Oxoglutarate + Ammonia + NADH + H+ (R00243, EC 1.4.1.2, 1.4.1.3). Catalysed by glutamate dehydrogenase (NAD(P)+): gdhA (SCAB_12761); glutamate dehydrogenase: gdh (SCAB_55421).
  L-Glutamate <=> Ammonia + 2-Oxoglutarate. L-Glutamate + NADP+ + H2O <=> 2-Oxoglutarate + Ammonia + NADPH + H+ (R00248, EC 1.4.1.13, 1.4.1.3). Catalysed by glutamate dehydrogenase (NAD(P)+): gdhA; glutamate synthase (NADPH) large chain: gltB (SCAB_68611); glutamate synthase (NADPH) small chain: gltD (SCAB_68621), SCAB_69311.
  L-Glutamine + 2-Oxoglutarate => L-Glutamate. 2 L-Glutamate + NADP+ <=> L-Glutamine + 2-Oxoglutarate + NADPH + H+ (R00114, EC 1.4.1.13). Catalysed by glutamate synthase (NADPH) large chain: gltB; glutamate synthase (NADPH) small chain: gltD, SCAB_69311.
  L-Glutamate => L-Glutamine. ATP + L-Glutamate + Ammonia <=> ADP + Orthophosphate + L-Glutamine (R00253, EC 6.3.1.2). Catalysed by glutamine synthetase: SCAB_9661, SCAB_66491, glnII (SCAB_66791), glnA (SCAB_66881), SCAB_73851, SCAB_21581.
  L-Glutamine => Ammonia + L-Glutamate. L-Glutamine + H2O <=> L-Glutamate + Ammonia (R00256, EC 3.5.1.2, 6.3.5.5). Catalysed by glutaminase: SCAB_83591; carbamoyl-phosphate synthase large subunit: pyrA (SCAB_75231); carbamoyl-phosphate synthase small subunit: pyrAA (SCAB_75221); phosphoribosylformylglycinamidine synthase subunit PurQ / glutaminase: purQ (SCAB_47801).
  L-Glutamine => Carbamoyl phosphate. 2 ATP + L-Glutamine + HCO3- + H2O <=> 2 ADP + Orthophosphate + L-Glutamate + Carbamoyl phosphate (R00575, EC 6.3.5.5). Catalysed by carbamoyl-phosphate synthase large subunit: pyrA; carbamoyl-phosphate synthase small subunit: pyrAA.
  L-Glutamine => D-Glucosamine 6-phosphate. L-Glutamine + D-Fructose 6-phosphate <=> L-Glutamate + D-Glucosamine 6-phosphate (R00768, EC 2.6.1.16). Catalysed by glutamine---fructose-6-phosphate transaminase (isomerizing): glmS2 (SCAB_57861), glmS (SCAB_36551).
  L-Glutamine => 5-Phosphoribosylamine. 5-Phosphoribosylamine + Diphosphate + L-Glutamate <=> L-Glutamine + 5-Phospho-alpha-D-ribose 1-diphosphate + H2O (R01072, EC 2.4.2.14). Catalysed by amidophosphoribosyltransferase: purF (SCAB_47851).
  (S)-1-Pyrroline-5-carboxylate <=> L-Glutamate. (S)-1-Pyrroline-5-carboxylate + NAD+ + 2 H2O <=> L-Glutamate + NADH + H+ (R00707, EC 1.2.1.88). Catalysed by 1-pyrroline-5-carboxylate dehydrogenase: SCAB_26991.
  (S)-1-Pyrroline-5-carboxylate <=> L-Glutamate. (S)-1-Pyrroline-5-carboxylate + NADP+ + 2 H2O <=> L-Glutamate + NADPH + H+ (R00708, EC 1.2.1.88). Catalysed by 1-pyrroline-5-carboxylate dehydrogenase: SCAB_26991.
  L-Alanine <=> Pyruvate. L-Alanine + 2-Oxoglutarate <=> Pyruvate + L-Glutamate (R00258, EC 2.6.1.2). Catalysed by alanine-synthesizing transaminase: SCAB_18441, SCAB_33991.
  Pyruvate => L-Alanine. L-Alanine + NAD+ + H2O <=> Pyruvate + Ammonia + NADH + H+ (R00396, EC 1.4.1.1). Catalysed by alanine dehydrogenase: SCAB_71831.
  L-Aspartate <=> Oxaloacetate. L-Aspartate + 2-Oxoglutarate <=> Oxaloacetate + L-Glutamate (R00355, EC 2.6.1.1). Catalysed by aspartate aminotransferase: aspC (SCAB_37271).
  L-Aspartate => Oxaloacetate. L-Aspartate + H2O + Oxygen <=> Oxaloacetate + Ammonia + Hydrogen peroxide (R00357, EC 1.4.3.16). Catalysed by L-aspartate oxidase: nadB (SCAB_39581).
  L-Aspartate => Fumarate. L-Aspartate <=> Fumarate + Ammonia (R00490, EC 4.3.1.1). Catalysed by aspartate ammonia-lyase: aspA (SCAB_83581), aspA (SCAB_81141), SCAB_90001.
  L-Aspartate <=> L-Asparagine. ATP + L-Aspartate + L-Glutamine + H2O <=> AMP + Diphosphate + L-Asparagine + L-Glutamate (R00578, EC 6.3.5.4). Catalysed by asparagine synthase (glutamine-hydrolysing): SCAB_6701, SCAB_23391.
  L-Aspartate => N6-(1,2-Dicarboxyethyl)-AMP. GTP + IMP + L-Aspartate <=> GDP + Orthophosphate + N6-(1,2-Dicarboxyethyl)-AMP (R01135, EC 6.3.4.4). Catalysed by adenylosuccinate synthase: purA (SCAB_41891).
  N6-(1,2-Dicarboxyethyl)-AMP => Fumarate. N6-(1,2-Dicarboxyethyl)-AMP <=> Fumarate + AMP (R01083, EC 4.3.2.2). Catalysed by adenylosuccinate lyase: SCAB_78051.
  L-Aspartate => N-Carbamoyl-L-aspartate. Carbamoyl phosphate + L-Aspartate <=> Orthophosphate + N-Carbamoyl-L-aspartate (R01397, EC 2.1.3.2). Catalysed by aspartate carbamoyltransferase catalytic subunit: pyrB (SCAB_75191).
  L-Aspartate => N-(L-Arginino)succinate. ATP + L-Citrulline + L-Aspartate <=> AMP + Diphosphate + N-(L-Arginino)succinate (R01954, EC 6.3.4.5). Catalysed by argininosuccinate synthase: argG (SCAB_44121).
  N-(L-Arginino)succinate => Fumarate. N-(L-Arginino)succinate <=> Fumarate + L-Arginine (R01086, EC 4.3.2.1). Catalysed by argininosuccinate lyase: argH (SCAB_74301).

Compounds on the reference map, across all species:
Ammonia; Pyruvate; L-Glutamate; 2-Oxoglutarate; Oxaloacetate; L-Alanine; Succinate; L-Aspartate; L-Glutamine; Fumarate; L-Asparagine; Citrate; Carbamoyl phosphate; Succinate semialdehyde; 4-Aminobutanoate; D-Glucosamine 6-phosphate; D-Aspartate; N-Carbamoyl-L-aspartate; 2-Oxoglutaramate; N-Acetyl-L-aspartate; 2-Oxosuccinamate; 5-Phosphoribosylamine; N-(L-Arginino)succinate; N6-(1,2-Dicarboxyethyl)-AMP; (S)-1-Pyrroline-5-carboxylate; N-Acetylaspartylglutamate; beta-Citryl-L-glutamate; N-Acetylaspartylglutamylglutamate

The pathway described above: Alanine, aspartate and glutamate metabolism - Streptomyces scabiei
KEGG pathway scb00250
Class: Metabolism > Amino acid metabolism

Modules complete in this genome:
  GABA (gamma-Aminobutyrate) shunt (M00027)

Related pathways:
  Glycolysis / Gluconeogenesis; Citrate cycle (TCA cycle); Arginine biosynthesis; Purine metabolism; Pyrimidine metabolism; Glycine, serine and threonine metabolism; Monobactam biosynthesis; Lysine biosynthesis; Arginine and proline metabolism; Histidine metabolism; beta-Alanine metabolism; Cyanoamino acid metabolism; D-Amino acid metabolism; Glutathione metabolism; Amino sugar and nucleotide sugar metabolism; Pyruvate metabolism; Glyoxylate and dicarboxylate metabolism; Butanoate metabolism; C5-Branched dibasic acid metabolism; Nicotinate and nicotinamide metabolism; Pantothenate and CoA biosynthesis; Porphyrin metabolism; Nitrogen metabolism
